A KEGG organism pathway
Organism: Sinocyclocheilus grahami (golden-line barbel) (Eukaryotes > Animals > Fishes > Cypriniformes)
Genes are placed on KEGG's reference pathway by orthology. The organism may not use every step.

Reaction sequence 1 (genes listed for only part of it):
Step 1: UDP-glucose <=> UDP-glucuronate. UDP-glucose + H2O + 2 NAD+ <=> UDP-glucuronate + 2 NADH + 2 H+ (R00286, EC 1.1.1.22). Catalysed by UDPglucose 6-dehydrogenase: ugdh (107548307).
Step 2: UDP-glucuronate <=> beta-D-Glucuronoside. UDP-glucuronate + ROH <=> UDP + beta-D-Glucuronoside (R01383, EC 2.4.1.17). Catalysed by glucuronosyltransferase: 107548539, 107552046, 107555941, 107556030, 107556031, 107556441, ugt5d1 (107557224), 107558044, 107558046, 107564400, 107572263, 107572565, 107581545, 107594390.
Step 3: beta-D-Glucuronoside => D-Glucuronate. H2O + beta-D-Glucuronoside <=> D-Glucuronate + Alcohol (R01478, EC 3.2.1.31). Catalysed by beta-glucuronidase: gusb (107563433), 107591494; klotho: 107577734, 107589796.
Step 4: D-Glucuronate <=> L-Gulonate. L-Gulonate + NADP+ <=> D-Glucuronate + NADPH + H+ (R01481, EC 1.1.1.2). Catalysed by alcohol dehydrogenase (NADP+): 107551020, akr1a1b (107594612), 107602015.
Step 5: L-Gulonate <=> 3-Dehydro-L-gulonate. L-Gulonate + NAD+ <=> 3-Dehydro-L-gulonate + NADH + H+ (R02640, EC 1.1.1.45). Catalysed by L-gulonate 3-dehydrogenase: cryl1 (107569147), 107597421.
Step 6: 3-Dehydro-L-gulonate <=> L-Xylulose. Reaction R01905. No gene is listed for this step.
Step 7: L-Xylulose <=> Xylitol. Xylitol + NADP+ <=> L-Xylulose + NADPH + H+ (R01904, EC 1.1.1.10). Catalysed by L-xylulose reductase: dcxr (107562005).
Step 8: Xylitol <=> D-Xylulose. Xylitol + NAD+ <=> D-Xylulose + NADH + H+ (R01896, EC 1.1.1.14). Catalysed by L-iditol 2-dehydrogenase: 107585997, 107595113.
Step 9: D-Xylulose <=> D-Xylulose 5-phosphate. ATP + D-Xylulose <=> ADP + D-Xylulose 5-phosphate (R01639, EC 2.7.1.17). Catalysed by xylulokinase: xylb (107554370).

Further reactions:
  D-Glucose 1-phosphate => UDP-glucose. UTP + D-Glucose 1-phosphate <=> Diphosphate + UDP-glucose (R00289, EC 2.7.7.9). Catalysed by UTP--glucose-1-phosphate uridylyltransferase: ugp2a (107583188), 107583292, ugp2b (107583564), 107594446.
  D-Glucuronate <=> D-Glucuronate 1-phosphate. ATP + D-Glucuronate <=> ADP + D-Glucuronate 1-phosphate (R01476, EC 2.7.1.43). Catalysed by glucuronokinase: 107578515, gkup (107586304), 107601708.
  Xylitol <=> D-Xylose. Xylitol + NADP+ <=> D-Xylose + NADPH + H+ (R01431, EC 1.1.1.21). Catalysed by aldehyde reductase: akr1b1.2 (107587162).
  D-Xylose => D-Xylonolactone. D-Xylose + NADP+ <=> D-Xylonolactone + NADPH + H+ (R01430, EC 1.1.1.179). Catalysed by dihydrodiol dehydrogenase / D-xylose 1-dehydrogenase (NADP): 107553352, dhdh.2 (107595342).
  D-Ribulose 5-phosphate <=> D-Xylulose 5-phosphate (R01529, EC 5.1.3.1). Catalysed by ribulose-phosphate 3-epimerase: 107555029, rpe (107571730).
  D-Ribulose <=> D-Ribulose 5-phosphate. ATP + D-Ribulose <=> ADP + D-Ribulose 5-phosphate (R01526, EC 2.7.1.47). Catalysed by D-ribulokinase: fggy (107563082).
  L-Arabitol <=> L-Arabinose. L-Arabitol + NAD+ <=> L-Arabinose + NADH + H+ (R01758, EC 1.1.1.21). Catalysed by aldehyde reductase: akr1b1.2.
  L-Arabitol <=> L-Arabinose. L-Arabitol + NADP+ <=> L-Arabinose + NADPH + H+ (R01759, EC 1.1.1.21). Catalysed by aldehyde reductase: akr1b1.2.
  D-Ribitol 5-phosphate <=> CDP-ribitol. CTP + D-Ribitol 5-phosphate <=> Diphosphate + CDP-ribitol (R02921, EC 2.7.7.40). Catalysed by D-ribitol-5-phosphate cytidylyltransferase: 107582240, 107587840.

This pathway is Pentose and glucuronate interconversions - Sinocyclocheilus grahami (golden-line barbel).
KEGG pathway sgh00040
Class: Metabolism > Carbohydrate metabolism

Modules complete in this genome:
  Glucuronate pathway (uronate pathway) (M00014)
